Phosphotransferase system (PTS) - Vreelandella aquamarina Althf1
KEGG pathway haxi02060
Organism: Vreelandella aquamarina Althf1 (Prokaryotes > Bacteria > other Gammaproteobacteria > Vreelandella)
Projected from a reference pathway through KEGG orthologs, so not all of it need apply to this organism.
Class: Environmental Information Processing > Membrane transport

The phosphoenolpyruvate (PEP)-dependent phosphotransferase system (PTS) is a major mechanism used by bacteria for uptake of carbohydrates, particularly hexoses, hexitols, and disaccharides, where the source of energy is from PEP. The PTS consists of two general components, enzyme I (EI) and histidine phosphocarrier protein (HPr), and of membrane-bound sugar specific permeases (enzymes II). Each enzyme II (EII) complex consists of one or two hydrophobic integral membrane domains (domains C and D) and two hydrophilic domains (domains A and B). EII complexes may exist as distinct proteins or as a single multidomain protein. The PTS catalyzes the uptake of carbohydrates and their conversion into their respective phosphoesters during transport. There are four successive phosphoryl transfers in the PTS. Initial autophosphorylation of EI, using PEP as a substrate, is followed by transfer of the phosphoryl group from EI to HPr. EIIA catalyzes the self-phosphoryl transfer from HPr after which the phosphoryl group is transferred to histidine or cysteine residues of EIIB. The sugar is transported through the membrane-bound EIIC and is phosphorylated by the appropriate sugar-specific EIIB.

Interactions and regulation (reference wiring, genes placed by orthology)
* HAALTHF_29010n [ptsI]/HAALTHF_29030n [ptsI] activates HAALTHF_43090n [fruB] by phosphorylation.
* HAALTHF_43090n [fruB] activates HAALTHF_43160n [fruA]/HAALTHF_43140n [fruAb]/HAALTHF_43150n [fruAb] by phosphorylation.
* HAALTHF_43130n [fruK] is linked to beta-D-Fructose 1,6-bisphosphate (relation type not given).
* Nitrogen is linked to HAALTHF_31840n [ptsN] (relation type not given).
* ptsO activates HAALTHF_31840n [ptsN] by phosphorylation.

Genes
* HAALTHF_29010n: hypothetical protein [K08483; EC 2.7.3.9]
* HAALTHF_29030n: hypothetical protein [K08483; EC 2.7.3.9]
* HAALTHF_43090n: hypothetical protein [K23993; EC 2.7.3.9, 2.7.1.202]
* HAALTHF_43160n: hypothetical protein [K02770; EC 2.7.1.202]
* HAALTHF_43140n: hypothetical protein [K02769; EC 2.7.1.202]
* HAALTHF_43150n: hypothetical protein [K02769; EC 2.7.1.202]
* HAALTHF_43130n: hypothetical protein [K00882; EC 2.7.1.56]
* ptsO (HAALTHF_31810n): phosphate ABC transporter permease [K08485]
* HAALTHF_31840n: hypothetical protein [K02806; EC 2.7.1.-]
